MapMan bin: Amino acid metabolism > biosynthesis > glutamate family > glutamate-derived amino acids > ornithine > N-acetylglutamate kinase
Species: Oropetium thomaeum
Database: MapMan bin assignment (PLAZA 5.0)
Identifier: 4.1.1.1.1.2
Parent bin: Amino acid metabolism > biosynthesis > glutamate family > glutamate-derived amino acids > ornithine

Genes assigned to this bin (2):
- Ot_Chr6_g12299
- Ot_Chr1_g21246
